Riboflavin biosynthesis in Sphingobacterium zhuxiongii

Class: Cofactor biosynthesis. Proteins placed by automatic annotation (unreviewed entries).

Sub-pathway: 2-hydroxy-3-oxobutyl phosphate from D-ribulose 5-phosphate
Step 1 of 1: 3,4-dihydroxy-2-butanone-4-phosphate synthase (EC 4.1.99.12); GTP cyclohydrolase II (EC 3.5.4.25). Genes: ribBA (GFH32_14175, A0A5Q0QII9)
  D-ribulose 5-phosphate = (2S)-2-hydroxy-3-oxobutyl phosphate + formate + H(+) [RHEA:18457]
  GTP + 4 H2O = 2,5-diamino-6-hydroxy-4-(5-phosphoribosylamino)-pyrimidine + formate + 2 phosphate + 3 H(+) [RHEA:23704]

Sub-pathway: 5-amino-6-(D-ribitylamino)uracil from GTP
Step 2 of 4: diaminohydroxyphosphoribosylaminopyrimidine deaminase (EC 3.5.4.26); 5-amino-6-(5-phosphoribosylamino)uracil reductase (EC 1.1.1.193). Genes: ribD (GFH32_06370, A0A5Q0QAM7)
  2,5-diamino-6-hydroxy-4-(5-phosphoribosylamino)-pyrimidine + H2O + H(+) = 5-amino-6-(5-phospho-D-ribosylamino)uracil + NH4(+) [RHEA:21868]
  5-amino-6-(5-phospho-D-ribitylamino)uracil + NADP(+) = 5-amino-6-(5-phospho-D-ribosylamino)uracil + NADPH + H(+) [RHEA:17845]

Sub-pathway: riboflavin from 2-hydroxy-3-oxobutyl phosphate and 5-amino-6-(D-ribitylamino)uracil
Step 1 of 2: 6,7-dimethyl-8-ribityllumazine synthase (EC 2.5.1.78). Genes: ribH (GFH32_16180, A0A5Q0QD53)
  (2S)-2-hydroxy-3-oxobutyl phosphate + 5-amino-6-(D-ribitylamino)uracil = 6,7-dimethyl-8-(1-D-ribityl)lumazine + phosphate + 2 H2O + H(+) [RHEA:26152]
